One subsystem of EMBL GEMs Agromyces italicus DSM 16388, a genome-scale metabolic model of Agromyces italicus DSM 16388: 5 reactions and 2 genes.
The model file names no subsystems; reactions are grouped by the subsystem or pathway that their identifiers have in BiGG, VMH, KEGG or MetaCyc, so a group may be only a fragment of its pathway.

1. DCPDPS
   Farnesyl diphosphate + 7 Isopentenyl diphosphate -> 7 Diphosphate + (E,E,E,E,E,E,E,Z,Z) Decaprenyl diphosphate  (cytosol)

2. UDPDPS2
   Isopentenyl diphosphate + (E,E,E,E,E,E,E,Z,Z) Decaprenyl diphosphate -> Diphosphate + Undecaprenyl diphosphate  (cytosol)
   Genes: WP_022890183.1

3. Decaprenyl synthase, EC 2.5.1.91
   Farnesyl diphosphate + 7 Isopentenyl diphosphate -> 7 Diphosphate + All trans Decaprenyl diphosphate  (cytosol)

4. Undecaprenyl-diphosphate synthase
   Isopentenyl diphosphate + All trans Decaprenyl diphosphate -> Diphosphate + Undecaprenyl diphosphate  (cytosol)
   Genes: WP_022890183.1

5. 2C-methyl-D-erythritol 2,4 cyclodiphosphate dehydratase
   2-C-methyl-D-erythritol 2,4-cyclodiphosphate + H+ -> 1-hydroxy-2-methyl-2-(E)-butenyl 4-diphosphate + H2O  (cytosol)
   Genes: WP_026378407.1

Genes: WP_026378407.1, WP_022890183.1

Subsystem: Polyprenyl Metabolism